2487074.3 (emmamglass/ProbioticsAndWomensHealth): Glycine, serine and threonine metabolism
Organism: Kaistella daneshvariae
22 reactions and 26 genes.
The model file names no subsystems; reactions are grouped by the subsystem or pathway that their identifiers have in BiGG, VMH, KEGG or MetaCyc, so a group may be only a fragment of its pathway.
Gene identifiers with a prefix, such as chh:A0O34_20545, appear to be sequence matches in KEGG and can belong to other species.

1. 3Php Transaminase (rxn20630_c), EC 2.6.1.52
   phosphoserine + 2-Oxoglutarate <=> 3-Phosphonooxypyruvate + L-Glutamate  (cytosol)
   Genes: chh:A0O34_20545

2. Phosphoglycerate Dehydrogenase (rxn31801_c), EC 1.1.1.95
   NAD + 3-Phosphoglycerate <=> NADH + H+ + 3-Phosphonooxypyruvate  (cytosol)
   Genes: chrs:EAG08_20405 or cben:EG339_04240

3. L-O-Phosphoserine phosphohydrolase (rxn30983_c), EC 3.1.3.3
   H2O + phosphoserine => Phosphate + L-Serine  (cytosol)
   Genes: pcat:Pcatena_05720

4. Tryptophan Synthase (rxn33994_c), EC 4.2.1.20
   L-Serine + Indoleglycerol phosphate <=> H2O + L-Tryptophan + Glyceraldehyde3-phosphate  (cytosol)
   Genes: cnr:EB819_05760 or chrs:EAG08_02990

5. 5,10-Methylenetetrahydrofolate:glycine hydroxymethyltransferase (rxn38130_c), EC 2.1.2.1
   L-Serine + Tetrahydrofolate <=> H2O + Glycine + 5-10-Methylenetetrahydrofolate  (cytosol)
   Genes: fba:FIC_00321

6. Acetyl-Coa:Glycine C-Acetyltransferase (rxn35211_c), EC 2.3.1.29
   Glycine + Acetyl-CoA <=> CoA + L-2-Amino-acetoacetate  (cytosol)
   Genes: cih:ATE47_04620 or chrz:CO230_06035

7. L-Threonine:NAD+ oxidoreductase (rxn33043_c), EC 1.1.1.103
   L-Threonine + NAD <=> L-2-Amino-acetoacetate + NADH + H+  (cytosol)
   Genes: eol:Emtol_3348

8. Rxn0-5234.M.Chlamyexp.L-Allo-Threonine (rxn38981_c), EC 4.1.2.48, 4.1.2.49, 4.1.2.5
   L-Allothreonine <=> Glycine + Acetaldehyde  (cytosol)
   Genes: fba:FIC_02394

9. Threonine Aldolase (rxn35214_c), EC 4.1.2.5
   L-Threonine <=> Glycine + Acetaldehyde  (cytosol)
   Genes: fba:FIC_02394

10. Glycine-Cleavage Complex (Lipoylprotein), Mitochondrial (rxn30384_c), EC 1.4.4.2
   Glycine + H+ + Lipoylprotein <=> S-Aminomethyldihydrolipoylprotein + CO2  (cytosol)
   Genes: fba:FIC_00985

11. S-Aminomethyldihydrolipoylprotein:(6S)-Tetrahydrofolate Aminomethyltransferase (Ammonia-Forming) (rxn06600_c), EC 2.1.2.10
   Tetrahydrofolate + S-Aminomethyldihydrolipoylprotein <=> NH3 + 5-10-Methylenetetrahydrofolate + Dihydrolipolprotein  (cytosol)
   Genes: fba:FIC_00521 or dsl:Dacsa_3563

12. dihydrolipoylprotein:NAD+ oxidoreductase (rxn30386_c), EC 1.8.1.4
   Dihydrolipolprotein + NAD <=> Lipoylprotein + NADH + H+  (cytosol)
   Genes: fba:FIC_01048 or fba:FIC_01592

13. L-Serine Ammonia-Lyase (rxn32961_c), EC 4.2.1.13, 4.3.1.17, 4.3.1.19
   L-Serine => NH3 + Pyruvate  (cytosol)
   Genes: fba:FIC_01471

14. L-Serine Hydro-Lyase (Adding Hydrogen Sulfide, L-Cysteine-Forming) (rxn05909_c), EC 4.2.1.22
   L-Serine + H+ + H2S <=> H2O + L-Cysteine  (cytosol)
   Genes: cpip:CJF12_03470 or ccau:EG346_13215

15. CYSTATHIONINE-BETA-SYNTHASE-RXN (rxn30635_c), EC 4.2.1.22
   L-Serine + Homocysteine <=> H2O + (2R)-2-azaniumyl-4-{[(2R)-2-azaniumyl-2-carboxylatoethyl]sulfanyl}butanoate  (cytosol)
   Genes: cpip:CJF12_03470 or ccau:EG346_13215

16. Cdp-Diacylglycerol:L-Serine 3-Phosphatidyltransferase (rxn06044_c), EC 2.7.8.8
   L-Serine + CDP-diacylglycerol <=> CMP + H+ + ps_BS  (cytosol)
   Genes: fba:FIC_00694

17. Homoserine Dehydrogenase (rxn27933_c), EC 1.1.1.3
   L-Homoserine + NAD <=> L-Aspartate4-semialdehyde + NADH + H+  (cytosol)
   Genes: cgn:OK18_10410

18. Homoserine Dehydrogenase (rxn27932_c), EC 1.1.1.3
   NADP + L-Homoserine <=> NADPH + H+ + L-Aspartate4-semialdehyde  (cytosol)
   Genes: cgn:OK18_10410

19. Aspartate-Semialdehyde Dehydrogenase (rxn33374_c), EC 1.2.1.11
   NADPH + H+ + 4-Phospho-L-aspartate <=> NADP + Phosphate + L-Aspartate4-semialdehyde  (cytosol)
   Genes: csha:EG350_18775 or kci:CKCE_0405

20. Aspartate Kinase (rxn27724_c), EC 2.7.2.4
   ATP + L-Aspartate <=> 4-Phospho-L-aspartate + ADP  (cytosol)
   Genes: cgn:OK18_10410 or chry:CEY12_08630

21. Creatine amidinohydrolase (rxn01142_c), EC 3.5.3.3
   Creatine + H2O => Urea + Sarcosine  (cytosol)
   Genes: ckp:ckrop_1220

22. O-Phospho-L-homoserine phospho-lyase (adding water) (rxn31088_c), EC 4.2.3.1, 4.2.99.2
   O-Phospho-L-homoserine + H2O => Phosphate + L-Threonine  (cytosol)
   Genes: cace:CACET_c13050